# External stimuli response > light > UV-A/blue light > cryptochrome-mediated photoperception > CRY cryptochrome photoreceptor

Organism: Galdieria sulphuraria
Source: MapMan bin assignment (Mercator4 X4, Ensembl Plants 39)

Genes assigned to this bin (2):
- Gasu_05850 (deoxyribodipyrimidine photo-lyase / cryptochrome)
- Gasu_20740 (deoxyribodipyrimidine photo-lyase / cryptochrome)

Identifier: 26.1.2.1.1
Parent bin: External stimuli response > light > UV-A/blue light > cryptochrome-mediated photoperception
